Organism: Vanilla planifolia
Source: MapMan bin assignment (PLAZA 5.0)

Dehydrogenase (1):
HPP92_022563

Delta-1-pyrroline-5-carboxylate dehydrogenase (1):
HPP92_007639

MapMan bin: Amino acid metabolism > degradation > proline
Identifier: 4.2.3
Parent bin: Amino acid metabolism > degradation
Child terms with annotated genes: Amino acid metabolism > degradation > proline > proline dehydrogenase (1); Amino acid metabolism > degradation > proline > delta-1-pyrroline-5-carboxylate dehydrogenase (1)
